A KEGG organism pathway
Organism: Opitutaceae bacterium TAV5 (Prokaryotes > Bacteria > Verrucomicrobiota > unclassified Opitutaceae)
Derived from the reference map by orthology, which does not show that the pathway is active here.

Interactions and regulation (reference wiring, genes placed by orthology):
- Key: -> activation, -| inhibition, => induced expression, =| repressed expression, --- binding, -+- dissociation, ..> indirect effect, -/- lost interaction, ... state change.
- OPIT5_24790 [cheA] -> OPIT5_17935 [cheY]; OPIT5_24805 [cheB]/OPIT5_09000 [cheBR] (phosphorylation)
- OPIT5_24805 [cheB]/OPIT5_09000 [cheBR] -> OPIT5_25020 [mcp]/OPIT5_25025 [mcp] (demethylation, inhibition)
- OPIT5_25020 [mcp]/OPIT5_25025 [mcp] -> the complex of OPIT5_24780 [cheW] + OPIT5_24790 [cheA]
- OPIT5_17935 [cheY] ..> the complex of OPIT5_24885 [fliN] + OPIT5_24880 [fliM] + OPIT5_24835 [fliG]
- the complex of OPIT5_24885 [fliN] + OPIT5_24880 [fliM] + OPIT5_24835 [fliG] ..> the complex of OPIT5_24935 [motA] + OPIT5_24945 [motB]
- OPIT5_24800 [cheD] -> OPIT5_25020 [mcp]/OPIT5_25025 [mcp]
- OPIT5_24810 [cheR]/OPIT5_09000 [cheBR] -> OPIT5_25020 [mcp]/OPIT5_25025 [mcp] (methylation, inhibition)
- OPIT5_25080 [cheX] -| OPIT5_17935 [cheY] (dephosphorylation)
- OPIT5_24885 [fliN] -| OPIT5_17935 [cheY] (dephosphorylation)
- Maltose -> malE
- D-Ribose -> OPIT5_10000 [rbsB] group (OPIT5_10000 [rbsB], OPIT5_17295 [rbsB], OPIT5_19105 [rbsB], OPIT5_28215 [rbsB])

Genes:
- OPIT5_25020: methyl-accepting chemotaxis protein [K03406]
- OPIT5_25025: methyl-accepting chemotaxis protein [K03406]
- malE (OPIT5_18340): sugar ABC transporter substrate-binding protein [K10108]
- OPIT5_10000: LacI family transcriptional regulator [K10439]
- OPIT5_17295: sugar ABC transporter substrate-binding protein [K10439]
- OPIT5_19105: ABC transporter substrate-binding protein [K10439]
- OPIT5_28215: sugar ABC transporter substrate-binding protein [K10439]
- OPIT5_24790: chemotaxis protein CheA [K03407; EC 2.7.13.3]
- OPIT5_24780: chemotaxis protein CheW [K03408]
- OPIT5_17935: chemotaxis protein CheY [K03413]
- OPIT5_25080: chemotaxis protein CheC [K03409]
- OPIT5_24805: chemotaxis protein CheB [K03412; EC 3.1.1.61, 3.5.1.44]
- OPIT5_09000: chemotaxis protein B [K13924; EC 2.1.1.80, 3.1.1.61]
- OPIT5_24800: chemotaxis protein CheD [K03411; EC 3.5.1.44]
- OPIT5_24810: chemotaxis protein CheR [K00575; EC 2.1.1.80]
- OPIT5_24835: flagellar motor switch protein FliG [K02410]
- OPIT5_24880: flagellar motor switch protein FliM [K02416]
- OPIT5_24885: flagellar motor switch protein FliN [K02417]
- OPIT5_24935: chemotaxis protein MotA [K02556]
- OPIT5_24945: flagellar motor protein MotB [K02557]

The pathway described above: Bacterial chemotaxis - Opitutaceae bacterium TAV5
KEGG pathway obt02030
Class: Cellular Processes > Cell motility

Chemotaxis is the process by which cells sense chemical gradients in their environment and then move towards more favorable conditions. In chemotaxis, events at the receptors control autophosphorylation of the CheA histidine kinase, and the phosphohistidine is the substrate for the response regulator CheY, which catalyzes the transfer of the phosphoryl group to a conserved aspartate. The resulting CheY-P can interact with the switch mechanism in the motor. This interaction causes a change in behavior, such as in direction or speed of rotation of flagella.
